# Sphingolipid metabolism - Microbacterium testaceum
KEGG pathway mts00600
Organism: Microbacterium testaceum (Prokaryotes > Bacteria > Actinomycetota > Microbacterium)
Genes are placed on KEGG's reference pathway by orthology. The organism may not use every step.
Class: Metabolism > Lipid metabolism

Reactions:
- Digalactosylceramide => Galactosylceramide. Digalactosylceramide + H2O <=> Galactosylceramide + D-Galactose (R04019, EC 3.2.1.22). Catalysed by alpha-galactosidase: MTES_1350, MTES_2021, MTES_2077, aga (MTES_2872).
- Lactosylceramide => Glucosylceramide. Lactosylceramide + H2O <=> Glucosylceramide + D-Galactose (R03355, EC 3.2.1.23). Catalysed by beta-galactosidase: MTES_2041.
- alpha-D-Galactosyl-(1->4)-beta-D-galactosyl-(1->4)-beta-D-glucosyl-(1<->1)-ceramide => Lactosylceramide. alpha-D-Galactosyl-(1->4)-beta-D-galactosyl-(1->4)-beta-D-glucosyl-(1<->1)-ceramide + H2O <=> D-Galactose + Lactosylceramide (R03618, EC 3.2.1.22). Catalysed by alpha-galactosidase: MTES_1350, MTES_2021, MTES_2077, aga.
